Fatty acid beta-oxidation in Amycolatopsis panacis

Class: Lipid metabolism. Proteins placed by automatic annotation (unreviewed entries).

Member: 3-hydroxyacyl-CoA dehydrogenase (EC 1.1.1.35). Genes: D5S19_20770 (A0A419I0K9)
  a (3S)-3-hydroxyacyl-CoA + NAD(+) = a 3-oxoacyl-CoA + NADH + H(+) [RHEA:22432]
Other members. Genes: D5S19_24685 (A0A419HV04)
